One subsystem of EMBL GEMs Bacillus soli NBRC 102451, a genome-scale metabolic model of Bacillus soli NBRC 102451: 3 reactions and 3 genes.
The model file names no subsystems; reactions are grouped by the subsystem or pathway that their identifiers have in BiGG, VMH, KEGG or MetaCyc, so a group may be only a fragment of its pathway.

1. Uroporphyrinogen methyltransferase, EC 2.1.1.107
   2 S-Adenosyl-L-methionine + Uroporphyrinogen III → 2 S-Adenosyl-L-homocysteine + 2 H+ + Dihydrosirohydrochlorin  (cytosol)
   Genes: WP_066064441.1 or WP_066071427.1

2. Sirohydrochlorin dehydrogenase  NAD, EC 1.3.1.76
   Nicotinamide adenine dinucleotide + Dihydrosirohydrochlorin → H+ + Nicotinamide adenine dinucleotide - reduced + Sirohydrochlorin  (cytosol)

3. Sirohydrochlorin ferrochetalase, EC 4.99.1.4
   Fe2+ + Sirohydrochlorin → 2 H+ + Siroheme  (cytosol)
   Genes: WP_066064438.1

Genes: WP_066064438.1, WP_066064441.1, WP_066071427.1

Subsystem: Coenzymes and prosthetic groups